A KEGG organism pathway
Organism: Roseomonas marmotae (Prokaryotes > Bacteria > Alphaproteobacteria > Roseomonas)
Derived from the reference map by orthology, which does not show that the pathway is active here.

## Reaction sequence 1
1) D-Fructose 6-phosphate + D-Glyceraldehyde 3-phosphate <=> D-Erythrose 4-phosphate + D-Xylulose 5-phosphate (R01067, EC 2.2.1.1). Catalysed by transketolase: tkt (IAI58_11815).
2) D-Erythrose 4-phosphate + D-Fructose 6-phosphate <=> Sedoheptulose 7-phosphate + D-Glyceraldehyde 3-phosphate. Sedoheptulose 7-phosphate + D-Glyceraldehyde 3-phosphate <=> D-Erythrose 4-phosphate + D-Fructose 6-phosphate (R08575, EC 2.2.1.2). Catalysed by transaldolase: fsa (IAI58_05695).
3) Sedoheptulose 7-phosphate + D-Glyceraldehyde 3-phosphate <=> D-Ribose 5-phosphate + D-Xylulose 5-phosphate (R01641, EC 2.2.1.1). Catalysed by transketolase: tkt.
4) D-Xylulose 5-phosphate <=> D-Ribulose 5-phosphate. D-Ribulose 5-phosphate <=> D-Xylulose 5-phosphate (R01529, EC 5.1.3.1). Catalysed by ribulose-phosphate 3-epimerase: IAI58_01765.
5) D-Ribulose 5-phosphate <=> D-Ribose 5-phosphate. D-Ribose 5-phosphate <=> D-Ribulose 5-phosphate (R01056, EC 5.3.1.6). Catalysed by ribose 5-phosphate isomerase B: rpiB (IAI58_10090).

## Reaction sequence 2 (genes listed for only part of it)
1) beta-D-Glucose 6-phosphate => D-Glucono-1,5-lactone 6-phosphate. beta-D-Glucose 6-phosphate + NADP+ <=> D-Glucono-1,5-lactone 6-phosphate + NADPH + H+ (R02736, EC 1.1.1.363, 1.1.1.49). Catalysed by glucose-6-phosphate 1-dehydrogenase: zwf (IAI58_04600). Alternatively: beta-D-Glucose 6-phosphate + NAD+ <=> D-Glucono-1,5-lactone 6-phosphate + NADH + H+ (R10907, EC 1.1.1.363). Catalysed by glucose-6-phosphate 1-dehydrogenase: zwf.
2) D-Glucono-1,5-lactone 6-phosphate => 6-Phospho-D-gluconate. D-Glucono-1,5-lactone 6-phosphate + H2O <=> 6-Phospho-D-gluconate (R02035, EC 3.1.1.31). Catalysed by 6-phosphogluconolactonase: IAI58_02565.
3) 6-Phospho-D-gluconate => D-Ribulose 5-phosphate. Reaction R01528 or R10221. No gene is listed for this step.
4) D-Ribulose 5-phosphate <=> D-Xylulose 5-phosphate. Reaction R01529 (IAI58_01765), as in step 4 of reaction sequence 1.
5) From the product of step 3: D-Ribulose 5-phosphate <=> D-Ribose 5-phosphate. Reaction R01056 (rpiB), as in step 5 of reaction sequence 1.
6) D-Ribose 5-phosphate + D-Xylulose 5-phosphate <=> Sedoheptulose 7-phosphate + D-Glyceraldehyde 3-phosphate. Reaction R01641 (tkt), as in step 3 of reaction sequence 1.
7) Sedoheptulose 7-phosphate + D-Glyceraldehyde 3-phosphate <=> D-Erythrose 4-phosphate + D-Fructose 6-phosphate. Reaction R08575 (fsa), as in step 2 of reaction sequence 1.
8) D-Erythrose 4-phosphate + D-Xylulose 5-phosphate <=> D-Fructose 6-phosphate + D-Glyceraldehyde 3-phosphate. Reaction R01067 (tkt), as in step 1 of reaction sequence 1.
9) D-Fructose 6-phosphate <=> alpha-D-Glucose 6-phosphate. alpha-D-Glucose 6-phosphate <=> D-Fructose 6-phosphate (R13199, EC 5.3.1.9). Catalysed by glucose-6-phosphate isomerase: pgi (IAI58_06315).
10) alpha-D-Glucose 6-phosphate <=> beta-D-Glucose 6-phosphate (R02739, EC 5.3.1.9). Catalysed by glucose-6-phosphate isomerase: pgi.

## Reaction sequence 3 (genes listed for only part of it)
1) D-Ribulose 5-phosphate + Formaldehyde <=> D-arabino-Hex-3-ulose 6-phosphate. Reaction R05338. No gene is listed for this step.
2) D-arabino-Hex-3-ulose 6-phosphate <=> D-Fructose 6-phosphate. Reaction R05339. No gene is listed for this step.
3) D-Fructose 6-phosphate => D-Fructose 1,6-bisphosphate. ATP + D-Fructose 6-phosphate <=> ADP + D-Fructose 1,6-bisphosphate (R00756, EC 2.7.1.11). Catalysed by 6-phosphofructokinase 2: IAI58_02055, IAI58_20485.
4) D-Fructose 1,6-bisphosphate <=> D-Glyceraldehyde 3-phosphate. D-Fructose 1,6-bisphosphate <=> Glycerone phosphate + D-Glyceraldehyde 3-phosphate (R01068, EC 4.1.2.13). Catalysed by fructose-bisphosphate aldolase, class II: fbaA (IAI58_21605); fructose-bisphosphate aldolase, class I: IAI58_12070.

## Further reactions
* 2-Dehydro-3-deoxy-6-phospho-D-gluconate <=> D-Glyceraldehyde 3-phosphate + Pyruvate (R05605, EC 4.1.2.14). Catalysed by 2-dehydro-3-deoxyphosphogluconate aldolase / (4S)-4-hydroxy-2-oxoglutarate aldolase: eda (IAI58_11855).
* D-Ribose 5-phosphate <=> 5-Phospho-alpha-D-ribose 1-diphosphate. ATP + D-Ribose 5-phosphate <=> AMP + 5-Phospho-alpha-D-ribose 1-diphosphate (R01049, EC 2.7.6.1). Catalysed by ribose-phosphate pyrophosphokinase: IAI58_14450.
* 2-Dehydro-3-deoxy-D-gluconate => 2-Dehydro-3-deoxy-6-phospho-D-gluconate. ATP + 2-Dehydro-3-deoxy-D-gluconate <=> ADP + 2-Dehydro-3-deoxy-6-phospho-D-gluconate (R01541, EC 2.7.1.45). Catalysed by 2-dehydro-3-deoxygluconokinase: IAI58_11860.
* D-Fructose 1,6-bisphosphate => D-Fructose 6-phosphate. D-Fructose 1,6-bisphosphate + H2O <=> D-Fructose 6-phosphate + Orthophosphate (R00762, EC 3.1.3.11). Catalysed by fructose-1,6-bisphosphatase II / sedoheptulose-1,7-bisphosphatase: glpX (IAI58_13065).
* alpha-D-Glucose 6-phosphate <=> beta-D-Fructose 6-phosphate (R02740, EC 5.3.1.9). Catalysed by glucose-6-phosphate isomerase: pgi.
* D-Glycerate => 2-Phospho-D-glycerate. D-Glycerate + ATP <=> 2-Phospho-D-glycerate + ADP (R08572, EC 2.7.1.165). Catalysed by glycerate 2-kinase: IAI58_09195.
* D-Glucono-1,5-lactone => D-Gluconic acid. D-Glucono-1,5-lactone + H2O <=> D-Gluconic acid (R01519, EC 3.1.1.17). Catalysed by gluconolactonase: IAI58_00445, IAI58_02045, IAI58_04950, IAI58_17355, IAI58_22530.
* D-Ribose <=> D-Ribose 5-phosphate. ATP + D-Ribose <=> ADP + D-Ribose 5-phosphate (R01051, EC 2.7.1.15). Catalysed by ribokinase: IAI58_05440, IAI58_08880.
* beta-D-Glucose <=> D-Glucono-1,5-lactone. beta-D-Glucose + NAD+ <=> D-Glucono-1,5-lactone + NADH + H+ (R01520, EC 1.1.1.47). Catalysed by glucose 1-dehydrogenase: IAI58_20580.
* beta-D-Glucose <=> D-Glucono-1,5-lactone. beta-D-Glucose + NADP+ <=> D-Glucono-1,5-lactone + NADPH + H+ (R01521, EC 1.1.1.47). Catalysed by glucose 1-dehydrogenase: IAI58_20580.
* Deoxyribose <=> 2-Deoxy-D-ribose 5-phosphate. 2-Deoxy-D-ribose 5-phosphate + ADP <=> Deoxyribose + ATP (R02750, EC 2.7.1.15). Catalysed by ribokinase: IAI58_05440, IAI58_08880.
* D-Glucose => D-Glucono-1,5-lactone. D-Glucose + Ubiquinone <=> D-Glucono-1,5-lactone + Ubiquinol (R06620, EC 1.1.5.2). Catalysed by quinoprotein glucose dehydrogenase: IAI58_04065.
* D-Ribose 1,5-bisphosphate => 5-Phospho-alpha-D-ribose 1-diphosphate. D-Ribose 1,5-bisphosphate + ATP <=> 5-Phospho-alpha-D-ribose 1-diphosphate + ADP (R06836, EC 2.7.4.23). Catalysed by ribose 1,5-bisphosphokinase: phnN (IAI58_11015).

## Compounds on the reference map, across all species
Pyruvate; D-Glucose; D-Fructose 6-phosphate; D-Ribose 5-phosphate; D-Glyceraldehyde 3-phosphate; 5-Phospho-alpha-D-ribose 1-diphosphate; D-Ribose; 3-Phospho-D-glycerate; D-Glucono-1,5-lactone; D-Ribulose 5-phosphate; 2-Dehydro-3-deoxy-D-gluconate; beta-D-Glucose; D-Xylulose 5-phosphate; D-Gluconic acid; D-Glycerate; D-Erythrose 4-phosphate; 6-Phospho-D-gluconate; D-Fructose 1,6-bisphosphate; D-Glyceraldehyde; alpha-D-Ribose 1-phosphate; 2-Phospho-D-glycerate; alpha-D-Glucose 6-phosphate; 2-Deoxy-D-ribose 1-phosphate; 2-Deoxy-D-ribose 5-phosphate; D-Ribose 1,5-bisphosphate; beta-D-Glucose 6-phosphate; D-Ribulose 1,5-bisphosphate; 6-Phospho-2-dehydro-D-gluconate; D-Glucono-1,5-lactone 6-phosphate; Deoxyribose; Sedoheptulose; 2-Amino-2-deoxy-D-gluconate; 2-Dehydro-3-deoxy-6-phospho-D-gluconate; Sedoheptulose 7-phosphate; D-arabino-Hex-3-ulose 6-phosphate; 2-Keto-D-gluconic acid; D-Glucosaminate-6-phosphate

Name of this pathway: Pentose phosphate pathway - Roseomonas marmotae
KEGG pathway rmt00030
Class: Metabolism > Carbohydrate metabolism

The pentose phosphate pathway is a process of glucose turnover that produces NADPH as reducing equivalents and pentoses as essential parts of nucleotides. There are two different phases in the pathway. One is irreversible oxidative phase in which glucose-6P is converted to ribulose-5P by oxidative decarboxylation, and NADPH is generated. The other is reversible non-oxidative phase in which phosphorylated sugars are interconverted to generate xylulose-5P, ribulose-5P, and ribose-5P. Phosphoribosyl pyrophosphate (PRPP) formed from ribose-5P is an activated compound used in the biosynthesis of histidine and purine/pyrimidine nucleotides. This pathway map also shows the Entner-Doudoroff pathway where 6-P-gluconate is dehydrated and then cleaved into pyruvate and glyceraldehyde-3P.

## Modules complete in this genome
* PRPP biosynthesis, ribose-5P => PRPP (M00005)
* Pentose phosphate pathway, non-oxidative phase, fructose-6P => ribose-5P (M00007)

## Related pathways
* Glycolysis / Gluconeogenesis; Pentose and glucuronate interconversions; Galactose metabolism; Purine metabolism; Pyrimidine metabolism; Histidine metabolism; Glyoxylate and dicarboxylate metabolism; Vitamin B6 metabolism
